Nitrate reduction (assimilation) in Xanthomonas hortorum pv. vitians

Class: Nitrogen metabolism. Proteins placed by automatic annotation (unreviewed entries).

Other members. Genes: nasD (CFBP498_31710, A0A6V7E5V4)
